# beta-Alanine Metabolism (SMP0645019)

Organism: Cetobacterium somerae ATCC BAA-474
Category: Metabolite Pathway / Metabolic
Propagated by homology from SMP0000915

## Compounds and other labels in the diagram
(R)-pantoate; Adenosine diphosphate; Adenosine monophosphate; Adenosine triphosphate; Aspartate; Carbon dioxide; D-4'-Phosphopantothenate; Hydrogen Ion; L-Aspartic acid; Pantothenic acid; Pyrophosphate; β-Alanine

## Description
Beta-Alanine metabolism starts as a product of aspartate metabolism. Aspartate is decarboxylated by aspartate 1-decarboxylase, releasing carbon dioxide and beta-alanine. Beta-Alanine is then metabolized through a pantothenate synthease resulting in pantothenic acid. Pantothenic acid then undergoes phosphorylation through an ATP-driven pantothenate kinase, resulting in D-4-phosphopantothenate. Pantothenate, vitamin B5, is a precursor for synthesis of 4'-phosphopantetheine moiety of coenzyme A and acyl carrier protein. Plants and microorganisms can synthesize pantothenate de novo, but animals must obtain it from diet. Enzymes of beta-alanine metabolism are targets for anti-microbial drugs.